Organism: Acetatifactor muris. Proteins placed by automatic annotation (unreviewed entries).

Sub-pathway: sn-glycerol 3-phosphate from glycerol
Step 1 of 1: glycerol kinase (EC 2.7.1.30). Genes: glpK_1 (AMURIS_02937, A0A2K4ZIC1)
  glycerol + ATP = sn-glycerol 3-phosphate + ADP + H(+) [RHEA:21644]

Pathway: glycerol degradation via glycerol kinase pathway (polyol metabolism) in Acetatifactor muris.
